Organism: Mus musculus
Source: Rat Genome Database disease ontology annotations
Evidence codes: ISO sequence orthology

Genes annotated directly (1):
- Trp53 (transformation related protein 53): ISO from ClinVar PMID:11429705

Disease: Li-Fraumeni-Like Syndrome
Identifier: DOID:9008828
Parent terms: is a Li-Fraumeni syndrome
